EMBL GEMs Streptococcus caballi DSM 19004: Exchange and demand reactions
Organism: Streptococcus caballi DSM 19004
133 reactions.

Boundary reactions, extracellular space, both ways: D-Glucose; H2O; 1,4-alpha-D-glucan; 2',3'-Cyclic AMP; 2',3'-Cyclic CMP; 2',3'-Cyclic GMP; 2',3'-Cyclic UMP; H+; Bicarbonate; L-Leucine; 3'-AMP; 3'-cmp; 3'-GMP; L-alanine-D-glutamate-meso-2,6-diaminoheptanedioate; 3'-UMP; 4-Hydroxybenzaldehyde; L-Alanine; Chloride; L-alanine-D-glutamate-meso-2,6-diaminoheptanedioate-D-alanine; 6-Phospho-D-gluconate; Dextrin; L Arabinitol; Acetaldehyde; Choline; N-Acetyl-D-mannosamine; Phosphate; Riboflavin; R Acetoin; Adenosine; Ammonium; Adenine; D-Alanyl-D-alanine; L-Cysteine; D-Alanine; L-Glutamine; Glycine; L-Serine; L-Threonine; L-Arginine; Cys-Gly; Maltose; Maltotriose; Starch n=1200 repeat units (300 repeat units amylose, 900 repeat units amylopectin, corresponds to potatoe starch); Amylose (n=300 repeat units, alpha-1,4-glc); N-Acetyl-D-glucosamine(anhydrous)N-Acetylmuramic acid; D Arabinose; Fe3+; Arbutin; Ornithine; L-Ascorbate; Potassium; L-Proline; Cellobiose; Methanol; Alpha Methyl D glucoside; Beta Methylglucoside; Butyrate (n-C4:0); Benzaldehyde; Benzoate; Calcium; Magnesium; Mn2+; Co2+; Zinc; Succinate; CO2; Coenzyme A; Coprogen; Coprogen unloaded (no Fe(III)); Cu2+; O2; L-Cystathionine; L-Glutamate; Cytidine; Dihydroxyacetone; D-Lactate; D-Serine; Ethanolamine; Formaldehyde; Fe2+; Ferrichrome; Ferrichrome minus Fe(III); D-Fructose; Galactitol; D-Glucosamine; Glycine betaine; Glycolate; Glycogen (n=1500 repeat units) (glc alpha 1,4/6 glc); Glycerol; Guanosine; Guanine; Hydrogen sulfide; L-Histidine; 4-Hydroxyphenylacetate; Hydroquinone; Hypoxanthine; L-Isoleucine; Two linked disacharide pentapeptide murein units (uncrosslinked, middle of chain); Two disacharide linked murein units, pentapeptide crosslinked tetrapeptide (A2pm->D-ala) (middle of chain); Two disacharide linked murein units, pentapeptide corsslinked tripeptide (A2pm->A2pm) (middle of chain); Three linked disacharide pentapeptide murein units (uncrosslinked, middle of chain); Three disacharide linked murein units (pentapeptide crosslinked tetrapeptide (A2pm->D-ala) tetrapeptide corsslinked tetrapeptide (A2pm->D-ala)) (middle of chain); Two disacharide linked murein units, tetrapeptide corsslinked tetrapeptide (A2pm->D-ala) (middle of chain); Three disacharide linked murein units (tetrapeptide crosslinked tetrapeptide (A2pm->D-ala) & tetrapeptide corsslinked tetrapeptide (A2pm->D-ala)) (middle of chain); Two linked disacharide pentapeptide and tetrapeptide murein units (uncrosslinked, middle of chain); Two linked disacharide tetrapeptide murein units (uncrosslinked, middle of chain); Two linked disacharide tetrapeptide and tripeptide murein units (uncrosslinked, middle of chain); Two linked disacharide pentapeptide and tripeptide murein units (uncrosslinked, middle of chain); L-Methionine; L Methionine S oxide; S-Methyl-L-methionine; Undecaprenyl-diphospho-N-acetylmuramoyl-(N-acetylglucosamine)-L-ala-D-glu-meso-2,6-diaminopimeloyl-D-ala-D-ala; Undecaprenyl diphosphate; NMN; Nitrite; Undecaprenyl diphosphate galactose-rhamnose-mannose-abequose-acetyl; Phthiocerol dimycocerosate A (Mtb); (R)-Pantothenate; Pullulan (n=1200 repeat units, alpha-1,4 and alph-1,6 bounds); Sulfate; L-Valine; Raffinose; Ribitol; Spermidine; Sulfur; Sucrose; L-tartrate; Thiamin; Undecaprenyl phosphate; Uracil.
Boundary reactions, cytosol, leaves the system: 5'-deoxyribose; Lipoate (protein bound); (2R,4S)-2-methyl-2,3,3,4-tetrahydroxytetrahydrofuran.